# FANCM
Organism: Homo sapiens
Evidence: text mining, prediction, high-throughput screens or automatic expansion of pathway diagrams; not curated as such by hand
Identifier: Q8IYD8
Protein name: Fanconi anemia group M protein

Text-mined or predicted regulation:
HIF1A (Hypoxia-inducible factor 1-alpha) regulates transcription of FANCM [HTRIdb, PAZAR, DoRothEA confidence D; PMID 19828020]
Transcription factors without a cited paper, each regulates transcription of FANCM: CEBPA [PAZAR, DoRothEA confidence D]; ZBTB11 [ReMap, DoRothEA confidence D]